Phospholipid biosynthesis in Flavivirga eckloniae ECD14

Genome GCF_002886045.1 (Bacteroidota); 4 of 8 orthologous groups present.

- PlsC, 1-acyl-sn-glycerol-3-phosphate acyltransferase (COG0204; EC 2.3.1.51): C1H87_RS00210 (WP_102753880.1, 182 aa), C1H87_RS05125 (WP_102754790.1, 265 aa), C1H87_RS11450 (WP_102755941.1, 245 aa), C1H87_RS11680 (WP_102755986.1, 245 aa), C1H87_RS13020 (WP_102756232.1, 1226 aa)
  a 1-acyl-sn-glycero-3-phosphate + an acyl-CoA = a 1,2-diacyl-sn-glycero-3-phosphate + CoA
- Cls, Phosphatidylserine/phosphatidylglycerophosphate/cardiolipin synthase (COG1502; EC 2.7.8.8): C1H87_RS14090 (WP_102756425.1, 535 aa), C1H87_RS20220 (WP_102757552.1, 267 aa)
  a CDP-1,2-diacyl-sn-glycerol + L-serine = a 1,2-diacyl-sn-glycero-3-phospho-L-serine + CMP + H(+)
- Psd, Phosphatidylserine decarboxylase (COG0688; EC 4.1.1.65): C1H87_RS17620 (WP_102757077.1, 216 aa)
  a 1,2-diacyl-sn-glycero-3-phospho-L-serine + H(+) = a 1,2-diacyl-sn-glycero-3-phosphoethanolamine + CO2
- PgpB, Membrane-associated phospholipid phosphatase (COG0671; EC 3.1.3.27): C1H87_RS03075 (WP_102754410.1, 189 aa)
  a 1,2-diacyl-sn-glycero-3-phospho-(1'-sn-glycero-3'-phosphate) + H2O = a 1,2-diacyl-sn-glycero-3-phospho-(1'-sn-glycerol) + phosphate
Not found in this genome: PlsB (COG2937), CdsA (COG0575), PgsA (COG0558), PgpA (COG1267)
